Coronavirus disease - COVID-19 - Cercocebus atys (sooty mangabey)
KEGG pathway caty05171
Organism: Cercocebus atys (sooty mangabey) (Eukaryotes > Animals > Mammals > Primates)
The steps and any description are KEGG's general ones. This genome's genes are matched to them by orthology.
Class: Human Diseases > Infectious disease: viral

Interactions and regulation (reference wiring, genes placed by orthology):
  Key: -> activation, -| inhibition, => induced expression, =| repressed expression, --- binding, -+- dissociation, ..> indirect effect, -/- lost interaction, ... state change.
  Angiotensin II -> AGTR1
  ACE2 -/- Angiotensin (1-7)
  Angiotensin (1-7) -/- MAS1
  CYBB -> Superoxide/Hydrogen peroxide
  Superoxide/Hydrogen peroxide -> NFKB1/RELA
  NFKB1/RELA => TNF; IL6; IL1B; IL12A/IL12B; MMP3; MMP1; CCL2; CXCL8
  TNF -> TNFRSF1A
  TNFRSF1A -> NFKBIA/NFKBIB (indirect effect)
  HBEGF -> EGFR
  ADAM17 -> TNF; HBEGF; IL6R
  RNA -/- the complex of RPS2 group (RPS2, RPS3, RPS3A, RPS5, RPS7, RPS8, RPS9, RPS11, RPS13, RPS14, RPS15, RPS15A, RPS16, RPS18, RPS19, RPS20, RPS21, RPS23, RPS24, RPS27, RPS27L, RPS27A, RPS28, RPS29, FAU, RPSA, 105576416 [RP-S2e], 105584058 [RP-S3Ae], 105584014 [RP-S6e], 105579438 [RP-S11e], 105589055 [RP-S13e], 105588765 [RP-S14e], 105573919 [RP-S16e], 105578969 [RP-S17e], 105586740 [RP-S23e], 105579130 [RP-S26e], 105575853 [RP-S27e], 105591608 [RP-S27e], 105583116 [RP-S29e], 105597351 [RP-SAe]) + RPL3 group (RPL3, RPL3L, RPL4, RPL5, RPL7, RPL7A, RPL8, RPL9, RPL10L, RPL10A, RPL11, RPL13, RPL13A, RPL15, RPL17, RPL18, RPL18A, RPL19, RPL21, RPL22, RPL22L1, RPL23, RPL23A, RPL24, RSL24D1, RPL26L1, RPL26, RPL27, RPL27A, RPL28, RPL30, RPL31, RPL32, RPL34, RPL35, RPL35A, RPL36, RPL37, RPL38, RPL39, UBA52, RPL41, RPLP0, RPLP1, RPLP2, 105578604 [RP-L5e], 105586523 [RP-L6e], 105587123 [RP-L6e], 105579262 [RP-L10Ae], 105584246 [RP-L11e], 105592198 [RP-L12e], 105601395 [RP-L18e], 105586975 [RP-L21e], 105587365 [RP-L22e], 105579977 [RP-L26e], 105581482 [RP-L26e], 105580372 [RP-L27Ae], 105578007 [RP-L31e], 105598422 [RP-L36e], 105581099 [RP-L38e], 105594692 [RP-L39e], 105575340 [RP-L40e], 105578351 [RP-L40e], 105595668 [RP-L40e], 105580399 [RP-L41e], 105578535 [RP-L44e], 105583346 [RP-L44e], 105583156 [RP-LP0])
  IL6 -> IL6R
  IL6R -> IL6ST
  IL6ST -> JAK1
  JAK1 -> STAT3
  STAT3 -> NFKB1/RELA
  IL6 -> the complex of IL6R + IL6ST
  the complex of IL6R + IL6ST -> JAK1
  105574042 [IGH] group (105574042 [IGH], 105574050 [IGH], 105574052 [IGH], 105574060 [IGH], 105574071 [IGH], 105574077 [IGH], 105574081 [IGH], 105574082 [IGH], 105574084 [IGH], 105575920 [IGH], 105575923 [IGH], 105575925 [IGH], 105576625 [IGH], 105576626 [IGH], 105577130 [IGH], 105577139 [IGH], 105577141 [IGH], 105577142 [IGH], 105577143 [IGH], 105577144 [IGH], 105577151 [IGH], 105594283 [IGH]) --- FCGR2A
  FCGR2A -> SYK
  FCGR2A -> MAPK1 group (MAPK1, MAPK3, MAPK11, MAPK12, MAPK13, MAPK14) (indirect effect)
  SYK -> PIK3CD group (PIK3CD, PIK3CB, PIK3CA, PIK3R2, PIK3R3, PIK3R1); PLCG1/PLCG2
  PLCG1/PLCG2 -> Diacylglycerol
  Diacylglycerol -> PRKCA/PRKCB/PRKCG
  TLR2/TLR4 -> MYD88
  MYD88 -> IRAK1/IRAK4
  IRAK1/IRAK4 -> TRAF6
  TRAF6 -> the complex of MAP3K7 + TAB2
  TLR7/TLR8 -> IRAK1/IRAK4
  TLR3 -> TRAF3
  TRAF3 -> the complex of IKBKE + TBK1
  the complex of IKBKE + TBK1 -> IRF3 (phosphorylation)
  IRF3 => IFNA8 group (IFNA8, IFNA2, 105591326 [IFNA], 105591330 [IFNA], 105591332 [IFNA], 105591336 [IFNA], 105591337 [IFNA], 105591338 [IFNA]); IFNB1
  MAP3K7 -> MAPK10/MAPK9/MAPK8 (indirect effect)
  MAP3K7 -> CHUK/IKBKB/IKBKG (phosphorylation)
  MAPK10/MAPK9/MAPK8 -> JUN/FOS (phosphorylation)
  CHUK/IKBKB/IKBKG phosphorylates NFKBIB/NFKBIA
  NFKB1/RELA => NLRP3
  ISG15 --- IFIH1
  IFIH1 -> MAVS
  MAVS -> TRAF3
  RIGI -> MAVS
  105588753 [CASP1]/105588757 [CASP1] -> IL1B
  ISG15 --- IRF3
  CGAS -> Cyclic GMP-AMP
  Cyclic GMP-AMP -> STING1
  STING1 --- TBK1
  TBK1 -> IRF3
  IFNAR1/IFNAR2 --- JAK1/TYK2
  JAK1/TYK2 -> STAT1; STAT2 (phosphorylation)
  STAT2 --- IRF9
  IRF9 => ADAR; OAS2/OAS3/OAS1; MX2/MX1; EIF2AK2
  STAT1 --- IRF9
  105574042 [IGH] group --- C1QA group (C1QA, C1QB, C1QC, C1R, C1S)
  C1QA group -> C2; C4A
  CFB -> C3
  C3 -> C3AR1
  C5 -> C5 group (C5, C6, C7, C8A, C8B, C8G, C9); C5AR1
  C5AR1 -> SELP; VWF (indirect effect)
  C6 group (C6, C7, C8A, C8B, C8G, C9) -> C5 group
  MBL2/105572336 [MBL]/105572344 [MBL] -> MASP1/MASP2
  MASP1/MASP2 -> MASP1; F2
  MASP1 -> CFD
  CFD -> C3
  F2 -> F13A1/F13B

Genes:
  PIK3CD (105580892): phosphatidylinositol 4,5-bisphosphate 3-kinase catalytic subunit delta isoform isoform X1 [K00922; EC 2.7.1.153]
  PIK3CB (105586383): phosphatidylinositol 4,5-bisphosphate 3-kinase catalytic subunit beta isoform isoform X1 [K00922; EC 2.7.1.153]
  PIK3CA (105597716): LOW QUALITY PROTEIN: phosphatidylinositol 4,5-bisphosphate 3-kinase catalytic subunit alpha isoform [K00922; EC 2.7.1.153]
  PLCG1 (105588401): 1-phosphatidylinositol 4,5-bisphosphate phosphodiesterase gamma-1 isoform X1 [K01116; EC 3.1.4.11]
  ACE (105590725): angiotensin-converting enzyme isoform X1 [K01283; EC 3.4.15.1]
  F2 (105592805): prothrombin isoform X1 [K01313; EC 3.4.21.5]
  C1R (105583055): complement C1r subcomponent isoform X1 [K01330; EC 3.4.21.41]
  C1S (105583054): complement C1s subcomponent [K01331; EC 3.4.21.42]
  C2 (105583240): complement C2 isoform X1 [K01332; EC 3.4.21.43]
  CFD (105591689): complement factor D isoform X1 [K01334; EC 3.4.21.46]
  CFB (105583239): complement factor B [K01335; EC 3.4.21.47]
  105588753: caspase-1-like [K01370; EC 3.4.22.36]
  105588757: caspase-1-like isoform X1 [K01370; EC 3.4.22.36]
  MMP1 (105588779): interstitial collagenase [K01388; EC 3.4.24.7]
  MMP3 (105588770): stromelysin-1 [K01394; EC 3.4.24.17]
  NFKB1 (105571369): nuclear factor NF-kappa-B p105 subunit isoform X1 [K02580]
  NFKBIB (105594400): NF-kappa-B inhibitor beta isoform X1 [K02581]
  PIK3R2 (105571321): phosphatidylinositol 3-kinase regulatory subunit beta [K02649]
  PIK3R3 (105594576): phosphatidylinositol 3-kinase regulatory subunit gamma isoform X1 [K02649]
  PIK3R1 (105599262): phosphatidylinositol 3-kinase regulatory subunit alpha isoform X1 [K02649]
  PRKCA (105599331): protein kinase C alpha type isoform X1 [K02677; EC 2.7.11.13]
  105579262: large subunit ribosomal protein L10Ae [K02865]
  RPL10A (105592869): large subunit ribosomal protein L10Ae [K02865]
  RPL10L (105599030): 60S ribosomal protein L10-like isoform X1 [K02866]
  105584246: large subunit ribosomal protein L11e [K02868]
  RPL11 (105594997): large subunit ribosomal protein L11e [K02868]
  105592198: 60S ribosomal protein L12 [K02870]
  RPL13A (105595291): large subunit ribosomal protein L13Ae [K02872]
  RPL13 (105582797): large subunit ribosomal protein L13e [K02873]
  RPL15 (105578289): large subunit ribosomal protein L15e [K02877]
  RPL17 (105592507): large subunit ribosomal protein L17e [K02880]
  RPL18A (105601680): large subunit ribosomal protein L18Ae [K02882]
  RPL18 (105595247): 60S ribosomal protein L18 [K02883]
  105601395: 60S ribosomal protein L18-like [K02883]
  RPL19 (105579540): large subunit ribosomal protein L19e [K02885]
  105586975: large subunit ribosomal protein L21e [K02889]
  RPL21 (105597048): large subunit ribosomal protein L21e [K02889]
  RPL22 (105580948): large subunit ribosomal protein L22e [K02891]
  RPL22L1 (105586065): large subunit ribosomal protein L22e [K02891]
  105587365: large subunit ribosomal protein L22e [K02891]
  RPL23A (105591533): large subunit ribosomal protein L23Ae [K02893]
  RPL23 (105579533): large subunit ribosomal protein L23e [K02894]
  RPL24 (105597148): large subunit ribosomal protein L24e [K02896]
  RSL24D1 (105601125): large subunit ribosomal protein L24e [K02896]
  105579977: large subunit ribosomal protein L26e [K02898]
  105581482: large subunit ribosomal protein L26e [K02898]
  RPL26L1 (105581663): large subunit ribosomal protein L26e [K02898]
  RPL26 (105581842): large subunit ribosomal protein L26e [K02898]
  105580372: large subunit ribosomal protein L27Ae [K02900]
  RPL27A (105587468): large subunit ribosomal protein L27Ae [K02900]
  RPL27 (105579699): large subunit ribosomal protein L27e [K02901]
  RPL28 (105582757): large subunit ribosomal protein L28e [K02903]
  RPL30 (105586515): large subunit ribosomal protein L30e [K02908]
  105578007: large subunit ribosomal protein L31e [K02910]
  RPL31 (105583666): large subunit ribosomal protein L31e [K02910]
  RPL32 (105585808): large subunit ribosomal protein L32e [K02912]
  RPL34 (105571414): large subunit ribosomal protein L34e [K02915]
  RPL35A (105575101): large subunit ribosomal protein L35Ae [K02917]
  RPL35 (105576290): large subunit ribosomal protein L35e [K02918]
  RPL36 (105591833): 60S ribosomal protein L36 [K02920]
  105598422: putative 60S ribosomal protein L36-like 1 [K02920]
  RPL37 (105583466): large subunit ribosomal protein L37e [K02922]
  RPL38 (105577775): large subunit ribosomal protein L38e [K02923]
  105581099: large subunit ribosomal protein L38e [K02923]
  105594692: large subunit ribosomal protein L39e [K02924]
  RPL39 (105598380): large subunit ribosomal protein L39e [K02924]
  RPL3 (105572954): large subunit ribosomal protein L3e [K02925]
  RPL3L (105573650): large subunit ribosomal protein L3e [K02925]
  105575340: ubiquitin-like [K02927]
  105578351: ubiquitin-like [K02927]
  105595668: ubiquitin-like [K02927]
  UBA52 (105601708): ubiquitin-60S ribosomal protein L40 isoform X1 [K02927]
  105580399: large subunit ribosomal protein L41e [K02928]
  RPL41 (105587309): large subunit ribosomal protein L41e [K02928]
  105578535: 60S ribosomal protein L36a-like [K02929]
  105583346: 60S ribosomal protein L36a-like [K02929]
  RPL4 (105601164): large subunit ribosomal protein L4e [K02930]
  105578604: large subunit ribosomal protein L5e [K02932]
  RPL5 (105589461): large subunit ribosomal protein L5e [K02932]
  105586523: 60S ribosomal protein L6-like [K02934]
  105587123: 60S ribosomal protein L6 [K02934]
  RPL7A (105580507): 60S ribosomal protein L7a [K02936]
  RPL7 (105585268): large subunit ribosomal protein L7e [K02937]
  RPL8 (105581273): large subunit ribosomal protein L8e [K02938]
  RPL9 (105584845): large subunit ribosomal protein L9e [K02940]
  105583156: large subunit ribosomal protein LP0 [K02941]
  RPLP0 (105590932): large subunit ribosomal protein LP0 [K02941]
  RPLP1 (105600954): large subunit ribosomal protein LP1 [K02942]
  RPLP2 (105577216): large subunit ribosomal protein LP2 [K02943]
  105579438: small subunit ribosomal protein S11e [K02949]
  RPS11 (105595292): small subunit ribosomal protein S11e [K02949]
  105589055: small subunit ribosomal protein S13e [K02953]
  RPS13 (105598905): small subunit ribosomal protein S13e [K02953]
  105588765: small subunit ribosomal protein S14e [K02955]
  RPS14 (105589884): small subunit ribosomal protein S14e [K02955]
  RPS15A (105586828): small subunit ribosomal protein S15Ae [K02957]
  RPS15 (105591717): small subunit ribosomal protein S15e [K02958]
  105573919: small subunit ribosomal protein S16e [K02960]
  RPS16 (105594054): small subunit ribosomal protein S16e [K02960]
  105578969: 40S ribosomal protein S17-like [K02962]
  RPS18 (105593483): small subunit ribosomal protein S18e [K02964]
  RPS19 (105598035): small subunit ribosomal protein S19e [K02966]
  RPS20 (105592154): small subunit ribosomal protein S20e [K02969]
  RPS21 (105592359): small subunit ribosomal protein S21e [K02971]
  105586740: small subunit ribosomal protein S23e [K02973]
  RPS23 (105599274): small subunit ribosomal protein S23e [K02973]
  RPS24 (105597378): small subunit ribosomal protein S24e [K02974]
  105579130: 40S ribosomal protein S26-like [K02976]
  RPS27A (105576398): ubiquitin-40S ribosomal protein S27a [K02977]
  105575853: small subunit ribosomal protein S27e [K02978]
  105591608: small subunit ribosomal protein S27e [K02978]
  RPS27 (105593481): small subunit ribosomal protein S27e [K02978]
  RPS27L (105601050): small subunit ribosomal protein S27e [K02978]
  RPS28 (105593822): small subunit ribosomal protein S28e [K02979]
  105583116: small subunit ribosomal protein S29e [K02980]
  RPS29 (105599034): small subunit ribosomal protein S29e [K02980]
  RPS2 (105573642): small subunit ribosomal protein S2e [K02981]
  105576416: small subunit ribosomal protein S2e [K02981]
  FAU (105577455): ubiquitin-like protein fubi and ribosomal protein S30 [K02983]
  RPS3A (105580715): small subunit ribosomal protein S3Ae [K02984]
  105584058: small subunit ribosomal protein S3Ae [K02984]
  RPS3 (105578730): 40S ribosomal protein S3 [K02985]
  RPS5 (105593279): small subunit ribosomal protein S5e [K02989]
  105584014: small subunit ribosomal protein S6e [K02991]
  RPS7 (105587580): small subunit ribosomal protein S7e [K02993]
  RPS8 (105594613): small subunit ribosomal protein S8e [K02995]
  RPS9 (105595666): small subunit ribosomal protein S9e [K02997]
  RPSA (105574000): 40S ribosomal protein SA [K02998]
  105597351: 40S ribosomal protein SA-like [K02998]
  TNF (105573465): tumor necrosis factor [K03156]
  TNFRSF1A (105583011): tumor necrosis factor receptor superfamily member 1A [K03158]
  TRAF3 (105596732): TNF receptor-associated factor 3 isoform X1 [K03174]
  TRAF6 (105586809): TNF receptor-associated factor 6 [K03175; EC 2.3.2.27]
  VWF (105583007): von Willebrand factor [K03900]
  FGA (105580678): fibrinogen alpha chain [K03903]
  FGB (105580679): fibrinogen beta chain [K03904]
  FGG (105580676): fibrinogen gamma chain [K03905]
  F13B (105574855): coagulation factor XIII B polypeptide [K03906]
  F13A1 (105572476): coagulation factor XIII A chain [K03917; EC 2.3.2.13]
  C1QA (105595018): complement C1q subcomponent subunit A [K03986]
  C1QB (105595016): complement C1q subcomponent subunit B [K03987]
  C1QC (105595017): complement C1q subcomponent subunit C [K03988]
  C4A (105583245): complement C4-A [K03989]
  C3 (105591872): complement C3 [K03990]
  105572336: LOW QUALITY PROTEIN: mannose-binding protein A-like [K03991]
  105572344: LOW QUALITY PROTEIN: mannose-binding protein A-like [K03991]
  MBL2 (105587194): mannose-binding protein C [K03991]
  MASP1 (105575210): mannan-binding lectin serine protease 1 isoform X1 [K03992; EC 3.4.21.-]
  MASP2 (105580873): mannan-binding lectin serine protease 2 [K03993; EC 3.4.21.104]
  C5 (105601300): complement C5 [K03994]
  C6 (105583474): complement component C6 isoform X1 [K03995]
  C7 (105583469): complement component C7 [K03996]
  C8A (105595981): complement component C8 alpha chain [K03997]
  C8B (105595979): complement component C8 beta chain isoform X1 [K03998]
  C8G (105580594): complement component C8 gamma chain [K03999]
  C9 (105583454): complement component C9 [K04000]
  C3AR1 (105587948): C3a anaphylatoxin chemotactic receptor [K04009]
  C5AR1 (105595203): C5a anaphylatoxin chemotactic receptor 1 [K04010]
  AGTR1 (105587504): type-1 angiotensin II receptor isoform X1 [K04166]
  MAS1 (105581319): proto-oncogene Mas [K04303]
  EGFR (105588269): epidermal growth factor receptor isoform X1 [K04361; EC 2.7.10.1]
  MAPK1 (105598233): mitogen-activated protein kinase 1 [K04371; EC 2.7.11.24]
  MAPK3 (105598850): mitogen-activated protein kinase 3 [K04371; EC 2.7.11.24]
  FOS (105590868): proto-oncogene c-Fos [K04379]
  TAB2 (105588814): TGF-beta-activated kinase 1 and MAP3K7-binding protein 2 isoform X1 [K04404]
  MAP3K7 (105589048): mitogen-activated protein kinase kinase kinase 7 [K04427; EC 2.7.11.25]
  MAPK10 (105576775): mitogen-activated protein kinase 10 isoform X1 [K04440; EC 2.7.11.24]
  MAPK9 (105590417): mitogen-activated protein kinase 9 isoform X1 [K04440; EC 2.7.11.24]
  MAPK8 (105591436): mitogen-activated protein kinase 8 isoform X1 [K04440; EC 2.7.11.24]
  MAPK11 (105586882): mitogen-activated protein kinase 11 [K04441; EC 2.7.11.24]
  MAPK12 (105586884): mitogen-activated protein kinase 12 isoform X1 [K04441; EC 2.7.11.24]
  MAPK13 (105592690): mitogen-activated protein kinase 13 isoform X1 [K04441; EC 2.7.11.24]
  MAPK14 (105592727): mitogen-activated protein kinase 14 isoform X1 [K04441; EC 2.7.11.24]
  JUN (105595973): transcription factor AP-1 [K04448]
  CHUK (105581830): inhibitor of nuclear factor kappa-B kinase subunit alpha isoform X1 [K04467; EC 2.7.11.10]
  IL1B (105591123): interleukin-1 beta [K04519]
  STAT3 (105579724): signal transducer and activator of transcription 3 [K04692]
  IRF9 (105600246): interferon regulatory factor 9 [K04693]
  MYD88 (105573904): myeloid differentiation primary response protein MyD88 isoform X1 [K04729]
  IRAK1 (105598716): interleukin-1 receptor-associated kinase 1 isoform X1 [K04730; EC 2.7.11.1]
  IRAK4 (105574390): interleukin-1 receptor-associated kinase 4 isoform X1 [K04733; EC 2.7.11.1]
  NFKBIA (105589068): NF-kappa-B inhibitor alpha [K04734]
  RELA (105577432): transcription factor p65 isoform X1 [K04735]
  IL6R (105593544): interleukin-6 receptor subunit alpha [K05055]
  IL6ST (105599628): interleukin-6 receptor subunit beta isoform X1 [K05060]
  IFNAR1 (105575378): interferon alpha/beta receptor 1 isoform X1 [K05130]
  IFNAR2 (105575579): interferon alpha/beta receptor 2 [K05131]
  TLR3 (105594261): toll-like receptor 3 isoform X1 [K05401]
  TLR7 (105574716): toll-like receptor 7 isoform X1 [K05404]
  IL6 (105595383): interleukin-6 isoform X1 [K05405]
  IL12A (105598171): interleukin-12 subunit alpha [K05406]
  TBK1 (105600541): serine/threonine-protein kinase TBK1 isoform X1 [K05410; EC 2.7.11.10]
  IRF3 (105595300): interferon regulatory factor 3 isoform X1 [K05411]
  105591326: interferon alpha [K05414]
  IFNA8 (105591327): interferon alpha-8 [K05414]
  IFNA2 (105591328): interferon alpha-2 [K05414]
  105591330: interferon alpha [K05414]
  105591332: interferon alpha [K05414]
  105591336: interferon alpha [K05414]
  105591337: interferon alpha [K05414]
  105591338: interferon alpha [K05414]
  IFNB1 (105584002): interferon beta [K05415]
  CSF3 (105579566): granulocyte colony-stimulating factor isoform X1 [K05423]
  IL12B (105581574): interleukin-12 subunit beta [K05425]
  CSF2 (105599730): granulocyte-macrophage colony-stimulating factor [K05427]
  IL2 (105595801): interleukin-2 [K05429]
  SYK (105579756): tyrosine-protein kinase SYK [K05855; EC 2.7.10.2]
  PLCG2 (105589398): LOW QUALITY PROTEIN: 1-phosphatidylinositol 4,5-bisphosphate phosphodiesterase gamma-2 [K05859; EC 3.1.4.11]
  ADAM17 (105587543): disintegrin and metalloproteinase domain-containing protein 17 [K06059; EC 3.4.24.86]
  FCGR2A (105589239): low affinity immunoglobulin gamma Fc region receptor II-a isoform X1 [K06472]
  SELP (105600163): P-selectin isoform X1 [K06496]
  NRP1 (105597012): neuropilin 1 [K06724]
  105574042: immunoglobulin heavy chain [K06856]
  105574050: immunoglobulin heavy chain [K06856]
  105574052: immunoglobulin heavy chain [K06856]
  105574060: immunoglobulin heavy chain [K06856]
  105574071: immunoglobulin heavy chain [K06856]
  105574077: immunoglobulin heavy chain [K06856]
  105574081: immunoglobulin heavy chain [K06856]
  105574082: immunoglobulin heavy chain [K06856]
  105574084: immunoglobulin heavy chain [K06856]
  105575920: immunoglobulin heavy chain [K06856]
  105575923: immunoglobulin heavy chain [K06856]
  105575925: immunoglobulin heavy chain [K06856]
  105576625: immunoglobulin heavy chain [K06856]
  105576626: immunoglobulin heavy chain [K06856]
  105577130: immunoglobulin heavy chain [K06856]
  105577139: immunoglobulin heavy chain [K06856]
  105577141: immunoglobulin heavy chain [K06856]
  105577142: immunoglobulin heavy chain [K06856]
  105577143: immunoglobulin heavy chain [K06856]
  105577144: immunoglobulin heavy chain [K06856]
  105577151: immunoglobulin heavy chain [K06856]
  105594283: immunoglobulin heavy chain [K06856]
  IKBKB (105595759): inhibitor of nuclear factor kappa-B kinase subunit beta isoform X1 [K07209; EC 2.7.11.10]
  IKBKG (105573773): NF-kappa-B essential modulator isoform X1 [K07210]
  IKBKE (105576636): LOW QUALITY PROTEIN: inhibitor of nuclear factor kappa-B kinase subunit epsilon [K07211; EC 2.7.11.10]
  HBEGF (105599879): proheparin-binding EGF-like growth factor [K08523]
  TMPRSS2 (105575473): transmembrane protease serine 2 isoform X1 [K09633; EC 3.4.21.122]
  ACE2 (105574684): angiotensin-converting enzyme 2 [K09708; EC 3.4.17.23]
  CXCL8 (105596231): interleukin-8 [K10030]
  TLR2 (105580685): toll-like receptor 2 [K10159]
  TLR4 (105600415): toll-like receptor 4 isoform X1 [K10160]
  TLR8 (105574715): toll-like receptor 8 [K10170]
  JAK1 (105595926): tyrosine-protein kinase JAK1 [K11217; EC 2.7.10.2]
  TYK2 (105571283): non-receptor tyrosine-protein kinase TYK2 [K11219; EC 2.7.10.2]
  STAT1 (105579958): signal transducer and activator of transcription 1-alpha/beta [K11220]
  STAT2 (105587295): signal transducer and activator of transcription 2 [K11221]
  ISG15 (105572443): ubiquitin-like protein ISG15 isoform X1 [K12159]
  RIGI (105590097): probable ATP-dependent RNA helicase DDX58 isoform X1 [K12646; EC 5.6.2.6]
  IFIH1 (105576049): interferon-induced helicase C domain-containing protein 1 isoform X1 [K12647; EC 5.6.2.6]
  MAVS (105582130): mitochondrial antiviral-signaling protein [K12648]
  STING1 (105599864): stimulator of interferon genes protein isoform X1 [K12654]
  CXCL10 (105576857): C-X-C motif chemokine 10 [K12671]
  NLRP3 (105599484): NACHT, LRR and PYD domains-containing protein 3 isoform X1 [K12800]
  ADAR (105593498): double-stranded RNA-specific adenosine deaminase isoform X1 [K12968; EC 3.5.4.37]
  OAS2 (105573163): LOW QUALITY PROTEIN: 2'-5'-oligoadenylate synthase 2 [K14216; EC 2.7.7.84]
  OAS3 (105573164): 2'-5'-oligoadenylate synthase 3 isoform X1 [K14216; EC 2.7.7.84]
  OAS1 (105573165): 2'-5'-oligoadenylate synthase 1 [K14216; EC 2.7.7.84]
  CCL2 (105589372): C-C motif chemokine 2 [K14624]
  MX2 (105575470): interferon-induced GTP-binding protein Mx2 [K14754]
  MX1 (105575472): interferon-induced GTP-binding protein Mx1 [K14754]
  EIF2AK2 (105597175): interferon-induced, double-stranded RNA-activated protein kinase isoform X1 [K16195; EC 2.7.11.1]
  CGAS (105589206): cyclic GMP-AMP synthase [K17834; EC 2.7.7.86]
  PRKCB (105586076): protein kinase C beta type isoform X1 [K19662; EC 2.7.11.13]
  PRKCG (105595654): protein kinase C gamma type [K19663; EC 2.7.11.13]
  CYBB (105581150): cytochrome b-245 heavy chain [K21421; EC 1.-.-.-]
